A KEGG organism pathway
Organism: Sulfurospirillum diekertiae SL2-1 (Prokaryotes > Bacteria > Campylobacterota > Sulfurospirillum)
Genes are placed on KEGG's reference pathway by orthology. The organism may not use every step.

## Reaction sequence 1
1. Pimeloyl-[acyl-carrier protein] => 8-Amino-7-oxononanoate. Pimeloyl-[acyl-carrier protein] + L-Alanine <=> 8-Amino-7-oxononanoate + Acyl-carrier protein + CO2 (R10124, EC 2.3.1.47). Catalysed by 8-amino-7-oxononanoate synthase: Sdiek1_2130.
2. New starting compound: Pimeloyl-CoA => 8-Amino-7-oxononanoate. Pimeloyl-CoA + L-Alanine <=> 8-Amino-7-oxononanoate + CoA + CO2 (R03210, EC 2.3.1.47). Catalysed by 8-amino-7-oxononanoate synthase: Sdiek1_2130.
3. 8-Amino-7-oxononanoate => 7,8-Diaminononanoate. S-Adenosyl-L-methionine + 8-Amino-7-oxononanoate <=> S-Adenosyl-4-methylthio-2-oxobutanoate + 7,8-Diaminononanoate (R03231, EC 2.6.1.62). Catalysed by adenosylmethionine---8-amino-7-oxononanoate aminotransferase: Sdiek1_1880.
4. 7,8-Diaminononanoate => Dethiobiotin. ATP + 7,8-Diaminononanoate + CO2 <=> ADP + Orthophosphate + Dethiobiotin (R03182, EC 6.3.3.3). Catalysed by dethiobiotin synthetase: Sdiek1_2107.
5. Dethiobiotin => Biotin. Dethiobiotin + Sulfur donor + 2 S-Adenosyl-L-methionine + 2 e- + 2 H+ <=> Biotin + 2 L-Methionine + 2 5'-Deoxyadenosine (R01078, EC 2.8.1.6). Catalysed by biotin synthase: Sdiek1_2912.

## Reaction sequence 2 (genes listed for only part of it)
1. Malonyl-[acyl-carrier protein] => Malonyl-[acp] methyl ester. S-Adenosyl-L-methionine + Malonyl-[acyl-carrier protein] <=> S-Adenosyl-L-homocysteine + Malonyl-[acp] methyl ester (R09543, EC 2.1.1.197). Catalysed by malonyl-CoA O-methyltransferase: Sdiek1_2982.
2. Malonyl-[acp] methyl ester => 3-Ketoglutaryl-[acp] methyl ester. Malonyl-[acp] methyl ester + Malonyl-[acyl-carrier protein] <=> 3-Ketoglutaryl-[acp] methyl ester + CO2 + Acyl-carrier protein (R10115, EC 2.3.1.179, 2.3.1.41). Catalysed by 3-oxoacyl-[acyl-carrier-protein] synthase I: Sdiek1_2722; 3-oxoacyl-[acyl-carrier-protein] synthase II: Sdiek1_0668, Sdiek1_2347.
3. 3-Ketoglutaryl-[acp] methyl ester => 3-Hydroxyglutaryl-[acp] methyl ester. 3-Ketoglutaryl-[acp] methyl ester + NADPH + H+ <=> 3-Hydroxyglutaryl-[acp] methyl ester + NADP+ (R10116, EC 1.1.1.100). Catalysed by 3-oxoacyl-[acyl-carrier protein] reductase: Sdiek1_2349, Sdiek1_2713, Sdiek1_2922.
4. 3-Hydroxyglutaryl-[acp] methyl ester => Enoylglutaryl-[acp] methyl ester. 3-Hydroxyglutaryl-[acp] methyl ester <=> Enoylglutaryl-[acp] methyl ester + H2O (R10117, EC 4.2.1.59). Catalysed by 3-hydroxyacyl-[acyl-carrier-protein] dehydratase: Sdiek1_0219, Sdiek1_2710.
5. Enoylglutaryl-[acp] methyl ester => Glutaryl-[acp] methyl ester. Enoylglutaryl-[acp] methyl ester + NADPH + H+ <=> Glutaryl-[acp] methyl ester + NADP+ (R10118, EC 1.3.1.10). Catalysed by enoyl-[acyl-carrier protein] reductase I: Sdiek1_0535.
6. Glutaryl-[acp] methyl ester => 3-Ketopimeloyl-[acp] methyl ester. Glutaryl-[acp] methyl ester + Malonyl-[acyl-carrier protein] <=> 3-Ketopimeloyl-[acp] methyl ester + CO2 + Acyl-carrier protein (R10119, EC 2.3.1.179, 2.3.1.41). Catalysed by 3-oxoacyl-[acyl-carrier-protein] synthase I: Sdiek1_2722; 3-oxoacyl-[acyl-carrier-protein] synthase II: Sdiek1_0668, Sdiek1_2347.
7. 3-Ketopimeloyl-[acp] methyl ester => 3-Hydroxypimeloyl-[acp] methyl ester. 3-Ketopimeloyl-[acp] methyl ester + NADPH + H+ <=> 3-Hydroxypimeloyl-[acp] methyl ester + NADP+ (R10120, EC 1.1.1.100). Catalysed by 3-oxoacyl-[acyl-carrier protein] reductase: Sdiek1_2349, Sdiek1_2713, Sdiek1_2922.
8. 3-Hydroxypimeloyl-[acp] methyl ester => Enoylpimeloyl-[acp] methyl ester. 3-Hydroxypimeloyl-[acp] methyl ester <=> Enoylpimeloyl-[acp] methyl ester + H2O (R10121, EC 4.2.1.59). Catalysed by 3-hydroxyacyl-[acyl-carrier-protein] dehydratase: Sdiek1_0219, Sdiek1_2710.
9. Enoylpimeloyl-[acp] methyl ester => Pimeloyl-[acyl-carrier protein] methyl ester. Enoylpimeloyl-[acp] methyl ester + NADPH + H+ <=> Pimeloyl-[acyl-carrier protein] methyl ester + NADP+ (R10122, EC 1.3.1.10). Catalysed by enoyl-[acyl-carrier protein] reductase I: Sdiek1_0535.
10. Pimeloyl-[acyl-carrier protein] methyl ester => Pimeloyl-[acyl-carrier protein]. Reaction R09725. No gene is listed for this step.

## Further reactions
- 8-Amino-7-(carboxyamino)nonanoate => Dethiobiotin. 8-Amino-7-(carboxyamino)nonanoate + ATP <=> Dethiobiotin + ADP + Orthophosphate (R12934, EC 6.3.3.3). Catalysed by dethiobiotin synthetase: Sdiek1_2107.
- Biotin => Biotinyl-5'-AMP. ATP + Biotin <=> Diphosphate + Biotinyl-5'-AMP (R01074, EC 6.3.4.15). Catalysed by BirA family transcriptional regulator, biotin operon repressor / biotin---[acetyl-CoA-carboxylase] ligase: Sdiek1_0621.
- Biotinyl-5'-AMP => Holo-[carboxylase]. Biotinyl-5'-AMP + Apo-[carboxylase] <=> AMP + Holo-[carboxylase] (R05145, EC 6.3.4.15). Catalysed by BirA family transcriptional regulator, biotin operon repressor / biotin---[acetyl-CoA-carboxylase] ligase: Sdiek1_0621.

This pathway is Biotin metabolism - Sulfurospirillum diekertiae SL2-1.
KEGG pathway suls00780
Class: Metabolism > Metabolism of cofactors and vitamins

Biotin (vitamin H or vitamin B7) is the essential cofactor of biotin-dependent carboxylases, such as pyruvate carboxylase and acetyl-CoA carboxylase. Mammals cannot synthesize biotin, while in bacteria, fungi, and plants it is synthesized from pimelate thioester through different pathways. In E. coli and many organisms, pimelate thioester is derived from malonyl-ACP. The pathway starts with the methylation to malonyl-ACP methyl ester, followed by the fatty acid chain elongation cycle to form pimeloyl-ACP methyl ester, which is then demethylated to form pimeloyl-ACP. Pimeloyl-ACP is converted to biotin through the final four steps in the biotin bicyclic ring assembly, which are conserved among biotin-producing organisms. In B. subtilis, biotin is derived from pimeloyl-ACP formed by oxidative cleavage of long-chain acyl-ACPs. Some bacteria synthesize biotin from pimeloyl-CoA derived from pimelate. Biotin is covalently attached to biotin-dependent carboxylase by biotin protein ligase, also known as holocarboxylase synthase in mammals, to form an active holocarboxylase. After degradation of the biotinylated carboxylase into biocytin, it is further degraded by biotinidase to release free biotin, which is recycled in holocarboxylase synthesis. Biotin is catabolized by beta-oxidation of the valeric acid side chain or oxidation of sulfur in the heterocyclic ring.

## Modules complete in this genome
- Biotin biosynthesis, pimeloyl-ACP/CoA => biotin (M00123)
